Aminoacyl-tRNA biosynthesis - Paraburkholderia caribensis
KEGG pathway bcai00970
Organism: Paraburkholderia caribensis (Prokaryotes > Bacteria > Betaproteobacteria > Paraburkholderia)
The steps and any description are KEGG's general ones. This genome's genes are matched to them by orthology.
Class: Genetic Information Processing > Translation

[Reactions]
* L-Tyrosine => L-Tyrosyl-tRNA(Tyr). ATP + L-Tyrosine + tRNA(Tyr) <=> AMP + Diphosphate + L-Tyrosyl-tRNA(Tyr) (R02918, EC 6.1.1.1). Catalysed by tyrosyl-tRNA synthetase: K788_00024330.
* L-Alanine => L-Alanyl-tRNA. ATP + L-Alanine + tRNA(Ala) <=> AMP + Diphosphate + L-Alanyl-tRNA (R03038, EC 6.1.1.7). Catalysed by alanyl-tRNA synthetase: K788_0005634.
* L-Arginine => L-Arginyl-tRNA(Arg). ATP + L-Arginine + tRNA(Arg) <=> AMP + Diphosphate + L-Arginyl-tRNA(Arg) (R03646, EC 6.1.1.19). Catalysed by arginyl-tRNA synthetase: K788_0004133.
* L-Asparaginyl-tRNA(Asn) => L-Aspartyl-tRNA(Asn). L-Asparaginyl-tRNA(Asn) + L-Glutamate + Orthophosphate + ADP <=> L-Aspartyl-tRNA(Asn) + L-Glutamine + ATP + H2O (R04212, EC 6.3.5.6). Catalysed by aspartyl-tRNA(Asn)/glutamyl-tRNA(Gln) amidotransferase subunit A: K788_0001973, K788_0003490, K788_0000606, K788_0003350; aspartyl-tRNA(Asn)/glutamyl-tRNA(Gln) amidotransferase subunit B: K788_0003489; aspartyl-tRNA(Asn)/glutamyl-tRNA(Gln) amidotransferase subunit C: K788_0003492.
* L-Cysteine => L-Cysteinyl-tRNA(Cys). ATP + L-Cysteine + tRNA(Cys) <=> AMP + Diphosphate + L-Cysteinyl-tRNA(Cys) (R03650, EC 6.1.1.16). Catalysed by cysteinyl-tRNA synthetase: K788_0007024, K788_0003715; cysteinyl-tRNA synthetase, unknown class: K788_0005741.
* L-Glutamine => Glutaminyl-tRNA. ATP + L-Glutamine + tRNA(Gln) <=> AMP + Diphosphate + Glutaminyl-tRNA (R03652, EC 6.1.1.18). Catalysed by glutaminyl-tRNA synthetase: K788_0005629.
* Glutaminyl-tRNA => L-Glutamyl-tRNA(Gln). Glutaminyl-tRNA + L-Glutamate + Orthophosphate + ADP <=> L-Glutamyl-tRNA(Gln) + L-Glutamine + ATP + H2O (R03905, EC 6.3.5.7). Catalysed by aspartyl-tRNA(Asn)/glutamyl-tRNA(Gln) amidotransferase subunit A: K788_0001973, K788_0003490, K788_0000606, K788_0003350; aspartyl-tRNA(Asn)/glutamyl-tRNA(Gln) amidotransferase subunit B: K788_0003489; aspartyl-tRNA(Asn)/glutamyl-tRNA(Gln) amidotransferase subunit C: K788_0003492.
* Glycine => Glycyl-tRNA(Gly). ATP + Glycine + tRNA(Gly) <=> AMP + Diphosphate + Glycyl-tRNA(Gly) (R03654, EC 6.1.1.14). Catalysed by glycyl-tRNA synthetase alpha chain: K788_0006788; glycyl-tRNA synthetase beta chain: K788_0006789.
* L-Histidine => L-Histidyl-tRNA(His). ATP + L-Histidine + tRNA(His) <=> AMP + Diphosphate + L-Histidyl-tRNA(His) (R03655, EC 6.1.1.21). Catalysed by histidyl-tRNA synthetase: K788_00037850.
* L-Isoleucine => L-Isoleucyl-tRNA(Ile). ATP + L-Isoleucine + tRNA(Ile) <=> AMP + Diphosphate + L-Isoleucyl-tRNA(Ile) (R03656, EC 6.1.1.5). Catalysed by isoleucyl-tRNA synthetase: K788_0005885.
* L-Leucine => L-Leucyl-tRNA. ATP + L-Leucine + tRNA(Leu) <=> AMP + Diphosphate + L-Leucyl-tRNA (R03657, EC 6.1.1.4). Catalysed by leucyl-tRNA synthetase: K788_0006906.
* L-Lysine => L-Lysyl-tRNA. ATP + L-Lysine + tRNA(Lys) <=> AMP + Diphosphate + L-Lysyl-tRNA (R03658, EC 6.1.1.6). Catalysed by lysyl-tRNA synthetase, class II: K788_0007488.
* L-Methionine => L-Methionyl-tRNA. ATP + L-Methionine + tRNA(Met) <=> AMP + Diphosphate + L-Methionyl-tRNA (R03659, EC 6.1.1.10). Catalysed by methionyl-tRNA synthetase: K788_0006336, K788_0008083.
* L-Methionyl-tRNA + 10-Formyltetrahydrofolate <=> Tetrahydrofolate + N-Formylmethionyl-tRNA (R03940, EC 2.1.2.9). Catalysed by methionyl-tRNA formyltransferase: K788_0003509, K788_00013375.
* L-Phenylalanine => L-Phenylalanyl-tRNA(Phe). ATP + L-Phenylalanine + tRNA(Phe) <=> AMP + Diphosphate + L-Phenylalanyl-tRNA(Phe) (R03660, EC 6.1.1.20). Catalysed by phenylalanyl-tRNA synthetase alpha chain: K788_0006444; phenylalanyl-tRNA synthetase beta chain: K788_0006445.
* L-Proline => L-Prolyl-tRNA(Pro). ATP + L-Proline + tRNA(Pro) <=> AMP + Diphosphate + L-Prolyl-tRNA(Pro) (R03661, EC 6.1.1.15). Catalysed by prolyl-tRNA synthetase: K788_0006844.
* L-Serine => L-Seryl-tRNA(Ser). ATP + L-Serine + tRNA(Ser) <=> AMP + Diphosphate + L-Seryl-tRNA(Ser) (R03662, EC 6.1.1.11). Catalysed by seryl-tRNA synthetase: K788_0008467.
* L-Threonine => L-Threonyl-tRNA(Thr). ATP + L-Threonine + tRNA(Thr) <=> AMP + Diphosphate + L-Threonyl-tRNA(Thr) (R03663, EC 6.1.1.3). Catalysed by threonyl-tRNA synthetase: K788_0006440.
* L-Tryptophan => L-Tryptophanyl-tRNA(Trp). ATP + L-Tryptophan + tRNA(Trp) <=> AMP + Diphosphate + L-Tryptophanyl-tRNA(Trp) (R03664, EC 6.1.1.2). Catalysed by tryptophanyl-tRNA synthetase: K788_0007511.
* L-Valine => L-Valyl-tRNA(Val). ATP + L-Valine + tRNA(Val) <=> AMP + Diphosphate + L-Valyl-tRNA(Val) (R03665, EC 6.1.1.9). Catalysed by valyl-tRNA synthetase: K788_0005666.
* L-Aspartate => L-Aspartyl-tRNA(Asp). tRNA(Asp) + L-Aspartate + ATP <=> L-Aspartyl-tRNA(Asp) + Diphosphate + AMP (R05577, EC 6.1.1.12). Catalysed by aspartyl-tRNA synthetase: K788_0008390.
* L-Glutamate => L-Glutamyl-tRNA(Glu). tRNA(Glu) + L-Glutamate + ATP <=> L-Glutamyl-tRNA(Glu) + Diphosphate + AMP (R05578, EC 6.1.1.17). Catalysed by glutamyl-tRNA synthetase: K788_0003730.
* L-Serine => L-Seryl-tRNA(Sec). ATP + L-Serine + tRNA(Sec) <=> AMP + Diphosphate + L-Seryl-tRNA(Sec) (R08218, EC 6.1.1.11). Catalysed by seryl-tRNA synthetase: K788_0008467.
* L-Seryl-tRNA(Sec) => L-Selenocysteinyl-tRNA(Sec). L-Seryl-tRNA(Sec) + Selenophosphoric acid <=> L-Selenocysteinyl-tRNA(Sec) + Orthophosphate (R08219, EC 2.9.1.1). Catalysed by L-seryl-tRNA(Ser) seleniumtransferase: K788_0005361.

[Other genes on the map]
* K788_0002685: tRNA-Ala [K14218]
* K788_0009232: tRNA-Ala [K14218]
* K788_0009233: tRNA-Ala [K14218]
* K788_0003731: tRNA-Ala [K14218]
* K788_0009235: tRNA-Ala [K14218]
* K788_0009238: tRNA-Ala [K14218]
* K788_0008014: tRNA-Ala [K14218]
* K788_0009230: tRNA-Ala [K14218]
* K788_0005621: tRNA-Arg [K14219]
* K788_0003297: tRNA-Arg [K14219]
* K788_0003296: tRNA-Arg [K14219]
* K788_0003650: tRNA-Arg [K14219]
* K788_0006580: tRNA-Arg [K14219]
* K788_0005519: tRNA-Asn [K14220]
* K788_0005520: tRNA-Asn [K14220]
* K788_0004432: tRNA-Asp [K14221]
* K788_0003735: tRNA-Asp [K14221]
* K788_0003733: tRNA-Asp [K14221]
* K788_0005570: tRNA-Cys [K14222]
* K788_0004021: tRNA-Gln [K14223]
* K788_0003734: tRNA-Glu [K14224]
* K788_0003732: tRNA-Glu [K14224]
* K788_0005845: tRNA-Gly [K14225]
* K788_0007700: tRNA-Gly [K14225]
* K788_0005569: tRNA-Gly [K14225]
* K788_0005568: tRNA-Gly [K14225]
* K788_0002526: tRNA-His [K14226]
* K788_0009229: tRNA-Ile [K14227]
* K788_0002684: tRNA-Ile [K14227]
* K788_0009236: tRNA-Ile [K14227]
* K788_0009231: tRNA-Ile [K14227]
* K788_0009234: tRNA-Ile [K14227]
* K788_0009237: tRNA-Ile [K14227]
* K788_0005851: tRNA-Leu [K14228]
* K788_0008180: tRNA-Leu [K14228]
* K788_0002444: tRNA-Leu [K14228]
* K788_0002445: tRNA-Leu [K14228]
* K788_0001951: tRNA-Leu [K14228]
* K788_0004421: tRNA-Leu [K14228]
* K788_0003519: tRNA-Lys [K14229]
* K788_0004905: tRNA-Lys [K14229]
* K788_0006755: tRNA-Met [K14230]
* K788_0002503: tRNA-Met [K14230]
* K788_0006534: tRNA-Met [K14230]
* K788_0003502: tRNA-Phe [K14231]
* K788_0006835: tRNA-Pro [K14232]
* K788_0006448: tRNA-Pro [K14232]
* K788_0005610: tRNA-Pro [K14232]
* K788_0008466: tRNA-Ser [K14233]
* K788_0003721: tRNA-Ser [K14233]
* K788_0003286: tRNA-Ser [K14233]
* K788_0002235: tRNA-Ser [K14233]
* K788_0007701: tRNA-Thr [K14234]
* K788_0002622: tRNA-Thr [K14234]
* K788_0003315: tRNA-Thr [K14234]
* K788_0007703: tRNA-Trp [K14235]
* K788_0007699: tRNA-Tyr [K14236]
* K788_0006438: tRNA-Val [K14237]
* K788_0005581: tRNA-Val [K14237]
* K788_0004431: tRNA-Val [K14237]
* K788_0005227: tRNA-Val [K14237]
